Organism: Solanum lycopersicum
Source: MapMan bin assignment (MapMan store resource 539)

Genes assigned to this bin (2):
- LOC101250608 (sm-like protein LSM2)
- LOC104649355 (sm-like protein LSM2)

MapMan bin: RNA processing > pre-RNA splicing > U2-type-intron-specific major spliceosome > U6-associated LSm accessory ribonucleoprotein complex > component LSm2
Identifier: 16.1.1.7.2
Parent bin: RNA processing > pre-RNA splicing > U2-type-intron-specific major spliceosome > U6-associated LSm accessory ribonucleoprotein complex
